A KEGG organism pathway
Organism: Serratia proteamaculans (Prokaryotes > Bacteria > Enterobacteria > Serratia)
The steps and any description are KEGG's general ones. This genome's genes are matched to them by orthology.

Reaction sequence 1:
(1) Pyruvate + Thiamin diphosphate => 2-(alpha-Hydroxyethyl)thiamine diphosphate. Pyruvate + Thiamin diphosphate <=> 2-(alpha-Hydroxyethyl)thiamine diphosphate + CO2 (R00014, EC 1.2.4.1). Catalysed by pyruvate dehydrogenase E1 component: Spro_4011.
(2) 2-(alpha-Hydroxyethyl)thiamine diphosphate + Enzyme N6-(lipoyl)lysine <=> [Dihydrolipoyllysine-residue acetyltransferase] S-acetyldihydrolipoyllysine + Thiamin diphosphate (R03270, EC 1.2.4.1). Catalysed by pyruvate dehydrogenase E1 component: Spro_4011.
(3) [Dihydrolipoyllysine-residue acetyltransferase] S-acetyldihydrolipoyllysine <=> Acetyl-CoA + Enzyme N6-(dihydrolipoyl)lysine. Acetyl-CoA + Enzyme N6-(dihydrolipoyl)lysine <=> CoA + [Dihydrolipoyllysine-residue acetyltransferase] S-acetyldihydrolipoyllysine (R02569, EC 2.3.1.12). Catalysed by pyruvate dehydrogenase E2 component (dihydrolipoyllysine-residue acetyltransferase): Spro_4010.
* Alternative to steps 1-3: Pyruvate => Acetyl-CoA. Pyruvate + CoA + NAD+ <=> Acetyl-CoA + CO2 + NADH + H+ (R00209, EC 1.2.1.104). Catalysed by pyruvate dehydrogenase E1 component: Spro_4011; dihydrolipoyl dehydrogenase: Spro_4009, Spro_4777; pyruvate dehydrogenase E2 component (dihydrolipoyllysine-residue acetyltransferase): Spro_4010. Alternatively: 2 Reduced ferredoxin + Acetyl-CoA + CO2 + 2 H+ <=> 2 Oxidized ferredoxin + Pyruvate + CoA (R01196, EC 1.2.7.1). Catalysed by pyruvate-ferredoxin/flavodoxin oxidoreductase: Spro_2604. Alternatively: Pyruvate + CoA + Oxidized flavodoxin <=> Acetyl-CoA + CO2 + Reduced flavodoxin (R10866, EC 1.2.8.1). Catalysed by pyruvate-ferredoxin/flavodoxin oxidoreductase: Spro_2604.
(4) Enzyme N6-(dihydrolipoyl)lysine <=> Enzyme N6-(lipoyl)lysine. Enzyme N6-(dihydrolipoyl)lysine + NAD+ <=> Enzyme N6-(lipoyl)lysine + NADH + H+ (R07618, EC 1.8.1.4). Catalysed by dihydrolipoyl dehydrogenase: Spro_4009, Spro_4777.

Reaction sequence 2:
(1) Acetyl-CoA <=> Acetyl phosphate. Acetyl-CoA + Orthophosphate <=> CoA + Acetyl phosphate (R00230, EC 2.3.1.8). Catalysed by phosphate acetyltransferase: Spro_3317.
(2) Acetyl phosphate <=> Acetate. ATP + Acetate <=> ADP + Acetyl phosphate (R00315, EC 2.7.2.1). Catalysed by acetate kinase: Spro_3316.

Further reactions:
* (S)-Malate <=> Pyruvate + CO2. (S)-Malate + NADP+ <=> Pyruvate + CO2 + NADPH + H+ (R00216, EC 1.1.1.40). Catalysed by malate dehydrogenase (oxaloacetate-decarboxylating)(NADP+): Spro_3472.
* Oxaloacetate <=> (S)-Malate. (S)-Malate + NAD+ <=> Oxaloacetate + NADH + H+ (R00342, EC 1.1.1.37). Catalysed by malate dehydrogenase: Spro_0469.
* Phosphoenolpyruvate => Pyruvate. ATP + Pyruvate <=> ADP + Phosphoenolpyruvate (R00200, EC 2.7.1.40). Catalysed by pyruvate kinase: Spro_2187, Spro_2770.
* Acetyl phosphate => Acetate. Acetyl phosphate + H2O <=> Acetate + Orthophosphate (R00317, EC 3.6.1.7). Catalysed by acylphosphatase: Spro_1765.
* Acetyl-CoA + Formate <=> Pyruvate. Acetyl-CoA + Formate <=> CoA + Pyruvate (R00212, EC 2.3.1.54). Catalysed by formate C-acetyltransferase: Spro_1702.
* Acetate <=> Acetyl adenylate. ATP + Acetate <=> Diphosphate + Acetyl adenylate (R00316, EC 6.2.1.1). Catalysed by acetyl-CoA synthetase: Spro_0297.
* Acetyl adenylate <=> Acetyl-CoA. Acetyl adenylate + CoA <=> AMP + Acetyl-CoA (R00236, EC 6.2.1.1). Catalysed by acetyl-CoA synthetase: Spro_0297.
* (S)-Malate <=> Pyruvate. (S)-Malate + NAD+ <=> Pyruvate + CO2 + NADH + H+ (R00214, EC 1.1.1.38). Catalysed by malate dehydrogenase (oxaloacetate-decarboxylating): Spro_1567.
* Pyruvate => Acetate. Pyruvate + Ubiquinone + H2O <=> Acetate + Ubiquinol + CO2 (R03145, EC 1.2.5.1). Catalysed by pyruvate dehydrogenase (quinone): Spro_1664.
* Acetyl-CoA => Malonyl-CoA. ATP + Acetyl-CoA + HCO3- <=> ADP + Orthophosphate + Malonyl-CoA (R00742, EC 6.4.1.2). Catalysed by acetyl-CoA carboxylase, biotin carboxylase subunit: Spro_4418; acetyl-CoA carboxylase carboxyl transferase subunit alpha: Spro_3774; acetyl-CoA carboxylase carboxyl transferase subunit beta: Spro_3332; acetyl-CoA carboxylase biotin carboxyl carrier protein: Spro_4417.
* Pyruvate <=> (R)-Lactate. (R)-Lactate + Quinone <=> Pyruvate + Hydroquinone (R11591, EC 1.1.5.12). Catalysed by D-lactate dehydrogenase (quinone): Spro_1364.
* (R)-Lactate <=> Pyruvate. (R)-Lactate + NAD+ <=> Pyruvate + NADH + H+ (R00704, EC 1.1.1.28). Catalysed by D-lactate dehydrogenase (quinone): Spro_1364; D-lactate dehydrogenase: Spro_2600.
* Phosphoenolpyruvate => Pyruvate. Nucleoside triphosphate + Pyruvate <=> NDP + Phosphoenolpyruvate (R02320, EC 2.7.1.40). Catalysed by pyruvate kinase: Spro_2187, Spro_2770.
* (S)-Malate <=> Fumarate. (S)-Malate <=> Fumarate + H2O (R01082, EC 4.2.1.2). Catalysed by fumarate hydratase, class I: Spro_4022; fumarate hydratase, class II: Spro_2279.
* Fumarate => Succinate. Quinone + Succinate <=> Hydroquinone + Fumarate (R02164, EC 1.3.5.1). Catalysed by succinate dehydrogenase flavoprotein subunit: Spro_0419; succinate dehydrogenase iron-sulfur subunit: Spro_0418; succinate dehydrogenase subunit C: Spro_0417.
* (S)-Malate <=> Oxaloacetate. (S)-Malate + FAD <=> Oxaloacetate + FADH2 (R01257, EC 1.1.5.4). Catalysed by malate dehydrogenase (quinone): Spro_1524.
* (S)-Lactate => Pyruvate. (S)-Lactate + 2 Ferricytochrome c <=> Pyruvate + 2 Ferrocytochrome c + 2 H+ (R00196, EC 1.1.2.3). Catalysed by L-lactate dehydrogenase (cytochrome): Spro_3855.
* Ethanol <=> Acetaldehyde. Ethanol + NADP+ <=> Acetaldehyde + NADPH + H+ (R00746, EC 1.1.1.2). Catalysed by alcohol dehydrogenase (NADP+): Spro_4441.
* Acetaldehyde <=> Acetyl-CoA. Acetaldehyde + CoA + NAD+ <=> Acetyl-CoA + NADH + H+ (R00228, EC 1.2.1.10). Catalysed by acetaldehyde dehydrogenase / alcohol dehydrogenase: Spro_2704; acetaldehyde dehydrogenase: Spro_3026.
* Acetaldehyde <=> Acetate. Acetaldehyde + NAD+ + H2O <=> Acetate + NADH + H+ (R00710, EC 1.2.1.3). Catalysed by aldehyde dehydrogenase (NAD+): Spro_3867.
* Acetaldehyde <=> Acetate. Acetaldehyde + NADP+ + H2O <=> Acetate + NADPH + H+ (R00711, EC 1.2.1.-). Catalysed by aldehyde dehydrogenase: Spro_2410.
* Ethanol <=> Acetaldehyde. Ethanol + NAD+ <=> Acetaldehyde + NADH + H+ (R00754, EC 1.1.1.1). Catalysed by S-(hydroxymethyl)glutathione dehydrogenase / alcohol dehydrogenase: Spro_1557; acetaldehyde dehydrogenase / alcohol dehydrogenase: Spro_2704; alcohol dehydrogenase, propanol-preferring: Spro_2403; alcohol dehydrogenase: Spro_3658.
* (R)-S-Lactoylglutathione => (R)-Lactate. (R)-S-Lactoylglutathione + H2O <=> Glutathione + (R)-Lactate (R01736, EC 3.1.2.6). Catalysed by hydroxyacylglutathione hydrolase: Spro_0909, Spro_1728.
* (R)-Lactaldehyde <=> Methylglyoxal. (R)-Lactaldehyde + NAD+ <=> Methylglyoxal + NADH + H+ (R02527, EC 1.1.1.79). Catalysed by glyoxylate/hydroxypyruvate reductase: Spro_1933.
* (R)-S-Lactoylglutathione <=> Methylglyoxal. (R)-S-Lactoylglutathione <=> Glutathione + Methylglyoxal (R02530, EC 4.4.1.5). Catalysed by lactoylglutathione lyase: Spro_0998, Spro_2200.
* Ethanol => Acetaldehyde. Ethanol + Ubiquinone <=> Acetaldehyde + Ubiquinol (R09479, EC 1.1.5.5). Catalysed by alcohol dehydrogenase (quinone), cytochrome c subunit: Spro_2138.

Other genes on the map:
* Spro_0057: D-isomer specific 2-hydroxyacid dehydrogenase NAD-binding [K00090; EC 1.1.1.79, 1.1.1.81, 1.1.1.215]

Compounds on the reference map, across all species:
Pyruvate; Acetyl-CoA; Acetate; Oxaloacetate; Succinate; Formate; Thiamin diphosphate; Phosphoenolpyruvate; Malonyl-CoA; Acetaldehyde; Fumarate; (S)-Malate; (S)-Lactate; Acetyl phosphate; (R)-Lactate; Acetoacetyl-CoA; (S)-Lactaldehyde; Ethanol; Methylglyoxal; (R)-Lactaldehyde; (R)-2-Hydroxybutane-1,2,4-tricarboxylate; (R)-2-Ethylmalate; alpha-Isopropylmalate; Acetylenedicarboxylate; (R)-S-Lactoylglutathione; 2-Hydroxyethylenedicarboxylate; 2-(alpha-Hydroxyethyl)thiamine diphosphate; Acetyl adenylate; 2-Propylmalate; Enzyme N6-(lipoyl)lysine; Enzyme N6-(dihydrolipoyl)lysine; [Dihydrolipoyllysine-residue acetyltransferase] S-acetyldihydrolipoyllysine

The pathway described above: Pyruvate metabolism - Serratia proteamaculans
KEGG pathway spe00620
Class: Metabolism > Carbohydrate metabolism

Modules complete in this genome:
* Phosphate acetyltransferase-acetate kinase pathway, acetyl-CoA => acetate (M00579)
* CAM (Crassulacean acid metabolism), dark (M00168)
* Pyruvate oxidation, pyruvate => acetyl-CoA (M00307)

Related pathways:
* Glycolysis / Gluconeogenesis; Citrate cycle (TCA cycle); Fatty acid biosynthesis; Alanine, aspartate and glutamate metabolism; Glycine, serine and threonine metabolism; Valine, leucine and isoleucine biosynthesis; Lysine biosynthesis; Glyoxylate and dicarboxylate metabolism; Propanoate metabolism; Butanoate metabolism; Nicotinate and nicotinamide metabolism
